Triacylglycerol biosynthesis in Oryza meyeriana var. granulata

Class: Glycerolipid metabolism. Proteins placed by automatic annotation (unreviewed entries).

Member: diacylglycerol O-acyltransferase (EC 2.3.1.20); long-chain-alcohol O-fatty-acyltransferase (EC 2.3.1.75). Genes: E2562_021897 (A0A6G1C8B6), E2562_014613 (A0A6G1DXP8), E2562_028468 (A0A6G1E304), E2562_022069 (A0A6G1ENM4)
  an acyl-CoA + a 1,2-diacyl-sn-glycerol = a triacyl-sn-glycerol + CoA [RHEA:10868]
  a long chain fatty alcohol + a fatty acyl-CoA = a long-chain alcohol wax ester + CoA [RHEA:38443]
Other members. Genes: E2562_006460 (A0A6G1CP40), E2562_026894 (A0A6G1EPN7)
